Organism: Solanum lycopersicum
Source: MapMan bin assignment (PLAZA 5.0)

Genes assigned to this bin (2):
- Solyc09g010320.3
- LOC101264487 (mitochondrial fission protein ELM1)

MapMan bin: Cell cycle organisation > organelle division > mitochondrion and peroxisome division > mitochondrial fission factor (NETWORK/ELM1)
Identifier: 13.6.2.4
Parent bin: Cell cycle organisation > organelle division > mitochondrion and peroxisome division
